Menaquinone biosynthesis in Maribellus luteus

Class: Quinol/quinone metabolism. Proteins placed by automatic annotation (unreviewed entries).

Sub-pathway: menaquinol from 1,4-dihydroxy-2-naphthoate
Step 1 of 2: 1,4-dihydroxy-2-naphthoate polyprenyltransferase (EC 2.5.1.74). Genes: menA (D1614_18170, A0A399SR92)
  an all-trans-polyprenyl diphosphate + 1,4-dihydroxy-2-naphthoate + H(+) = a 2-demethylmenaquinol + CO2 + diphosphate [RHEA:26478]
Step 2 of 2: demethylmenaquinone methyltransferase (EC 2.1.1.163). Genes: ubiE (D1614_14500, A0A399SXA3)
  a 2-demethylmenaquinol + S-adenosyl-L-methionine = a menaquinol + S-adenosyl-L-homocysteine + H(+) [RHEA:42640]

Not placed at a step:
Member: 2-succinyl-5-enolpyruvyl-6-hydroxy-3-cyclohexene-1-carboxylic-acid synthase (EC 2.2.1.9). Genes: menD (D1614_18160, A0A399SV42)
  isochorismate + 2-oxoglutarate + H(+) = 5-enolpyruvoyl-6-hydroxy-2-succinyl-cyclohex-3-ene-1-carboxylate + CO2 [RHEA:25593]
Member: futalosine hydrolase (EC 3.2.2.26). Genes: mqnB (D1614_11135, A0A399T233)
  futalosine + H2O = dehypoxanthine futalosine + hypoxanthine [RHEA:25904]
Member: 1,4-dihydroxy-2-naphthoyl-CoA synthase (EC 4.1.3.36). Genes: menB (D1614_18165, A0A399SWP9)
  2-succinylbenzoyl-CoA + H(+) = 1,4-dihydroxy-2-naphthoyl-CoA + H2O [RHEA:26562]
